AGORA2 Prevotella loescheii DSM 19665: Glutamate metabolism
Organism: Prevotella loescheii DSM 19665
6 reactions and 7 genes.
Reactions are grouped by the subsystem they have in other AGORA2 strains.

reaction | equation | compartment | EC | gene rule | PMID
glutamate racemase | D-Glutamate <-> L-glutamate | cytoplasm | 5.1.1.3 | 1122985.3.peg.1727 | -
Glutamine Synthetase | ATP + L-glutamate + Ammonium -> ADP + L-glutamine + proton + hydrogenphosphate | cytoplasm | 6.3.1.2 | 1122985.3.peg.607 or 1122985.3.peg.79 | -
glutaminase | L-glutamine + Water -> L-glutamate + Ammonium | cytoplasm | 1.4.1.13, 1.4.7.1, 3.5.1.2, 3.5.1.38, 4.3.3.6, 6.3.4.2, 6.3.5.2, 6.3.5.4, 6.3.5.5 | g.29664.CDS.715 | -
glutamate dehydrogenase (NADP) | L-glutamate + Water + Nicotinamide adenine dinucleotide phosphate <-> 2-Oxoglutarate + proton + Nicotinamide adenine dinucleotide phosphate - reduced + Ammonium | cytoplasm | 1.4.1.4 | 1122985.3.peg.1830 | -
L-Glutamate:NADP+ oxidoreductase (transaminating) | 2 L-glutamate + Nicotinamide adenine dinucleotide phosphate <-> 2-Oxoglutarate + L-glutamine + proton + Nicotinamide adenine dinucleotide phosphate - reduced | cytoplasm | 1.4.1.13 | g.29664.CDS.1795 and unknown gene | -
glutamate synthase (NADPH) | 2-Oxoglutarate + L-glutamine + proton + Nicotinamide adenine dinucleotide phosphate - reduced -> 2 L-glutamate + Nicotinamide adenine dinucleotide phosphate | cytoplasm | 1.4.1.13 | 1122985.3.peg.1423 | -

Genes: 1122985.3.peg.607, 1122985.3.peg.79, 1122985.3.peg.1830, g.29664.CDS.715, g.29664.CDS.1795, 1122985.3.peg.1727, 1122985.3.peg.1423